L-valine degradation in Janthinobacterium violaceinigrum

Class: Amino-acid degradation. Proteins placed by automatic annotation (unreviewed entries).

Member: 3-hydroxyisobutyrate dehydrogenase (EC 1.1.1.31). Genes: mmsB (GCN75_13885, A0A6I1I040), mmsB (GCN75_08310, A0A6I1IAA0)
  3-hydroxy-2-methylpropanoate + NAD(+) = 2-methyl-3-oxopropanoate + NADH + H(+) [RHEA:17681]
